Acetyl-CoA biosynthesis in Kitasatospora aureofaciens

Class: Metabolic intermediate biosynthesis. Proteins placed by automatic annotation (unreviewed entries).

Sub-pathway: acetyl-CoA from acetate
Step 1 of 2: acetate kinase (EC 2.7.2.1). Genes: ackA (HS99_0026915, A0A1E7N8A5)
  acetate + ATP = acetyl phosphate + ADP [RHEA:11352]
Step 2 of 2: phosphate acetyltransferase (EC 2.3.1.8). Genes: HS99_0026920 (A0A1E7N8A0)
  acetyl-CoA + phosphate = acetyl phosphate + CoA [RHEA:19521]
